# Glycolysis / Gluconeogenesis - Kingella kingae
KEGG pathway kki00010
Organism: Kingella kingae (Prokaryotes > Bacteria > Betaproteobacteria > Kingella)
The steps and any description are KEGG's general ones. This genome's genes are matched to them by orthology.
Only part of this genome's gene assignments is listed here.
Class: Metabolism > Carbohydrate metabolism

## Glycolysis, core module involving three-carbon compounds (module M00002, complete in this genome)
1) Glycerone phosphate <=> D-Glyceraldehyde 3-phosphate. D-Glyceraldehyde 3-phosphate <=> Glycerone phosphate (R01015, EC 5.3.1.1). Catalysed by triosephosphate isomerase (TIM): tpiA (KKKWG1_2092).
2) D-Glyceraldehyde 3-phosphate <=> 3-Phospho-D-glyceroyl phosphate. D-Glyceraldehyde 3-phosphate + Orthophosphate + NAD+ <=> 3-Phospho-D-glyceroyl phosphate + NADH + H+ (R01061, EC 1.2.1.12). Catalysed by glyceraldehyde 3-phosphate dehydrogenase (phosphorylating): gap (KKKWG1_0275).
3) 3-Phospho-D-glyceroyl phosphate <=> 3-Phospho-D-glycerate. ATP + 3-Phospho-D-glycerate <=> ADP + 3-Phospho-D-glyceroyl phosphate (R01512, EC 2.7.2.3). Catalysed by phosphoglycerate kinase: pgk (KKKWG1_0568).
4) 3-Phospho-D-glycerate <=> 2-Phospho-D-glycerate. 2-Phospho-D-glycerate <=> 3-Phospho-D-glycerate (R01518, EC 5.4.2.11). Catalysed by 2,3-bisphosphoglycerate-dependent phosphoglycerate mutase: gpmA (KKKWG1_0349).
5) 2-Phospho-D-glycerate <=> Phosphoenolpyruvate. 2-Phospho-D-glycerate <=> Phosphoenolpyruvate + H2O (R00658, EC 4.2.1.11). Catalysed by enolase 1/2/3: eno (KKKWG1_2055).
6) Phosphoenolpyruvate => Pyruvate. ATP + Pyruvate <=> ADP + Phosphoenolpyruvate (R00200, EC 2.7.1.40). Catalysed by pyruvate kinase: pykA (KKKWG1_0896).

## Pyruvate oxidation, pyruvate => acetyl-CoA (module M00307, complete in this genome)
1) Pyruvate + Thiamin diphosphate => 2-(alpha-Hydroxyethyl)thiamine diphosphate. Pyruvate + Thiamin diphosphate <=> 2-(alpha-Hydroxyethyl)thiamine diphosphate + CO2 (R00014, EC 1.2.4.1). Catalysed by pyruvate dehydrogenase E1 component: aceE (KKKWG1_1564).
2) 2-(alpha-Hydroxyethyl)thiamine diphosphate + Enzyme N6-(lipoyl)lysine <=> [Dihydrolipoyllysine-residue acetyltransferase] S-acetyldihydrolipoyllysine + Thiamin diphosphate (R03270, EC 1.2.4.1). Catalysed by pyruvate dehydrogenase E1 component: aceE.
3) [Dihydrolipoyllysine-residue acetyltransferase] S-acetyldihydrolipoyllysine <=> Acetyl-CoA + Enzyme N6-(dihydrolipoyl)lysine. Acetyl-CoA + Enzyme N6-(dihydrolipoyl)lysine <=> CoA + [Dihydrolipoyllysine-residue acetyltransferase] S-acetyldihydrolipoyllysine (R02569, EC 2.3.1.12). Catalysed by pyruvate dehydrogenase E2 component (dihydrolipoyllysine-residue acetyltransferase): aceF (KKKWG1_1565).
- Alternative to steps 1-3: Pyruvate => Acetyl-CoA. Pyruvate + CoA + NAD+ <=> Acetyl-CoA + CO2 + NADH + H+ (R00209, EC 1.2.1.104). Catalysed by pyruvate dehydrogenase E1 component: aceE; dihydrolipoyl dehydrogenase: KKKWG1_0003, odhL (KKKWG1_0528), lpd (KKKWG1_1408), KKKWG1_2242; pyruvate dehydrogenase E2 component (dihydrolipoyllysine-residue acetyltransferase): aceF.
4) Enzyme N6-(dihydrolipoyl)lysine <=> Enzyme N6-(lipoyl)lysine. Enzyme N6-(dihydrolipoyl)lysine + NAD+ <=> Enzyme N6-(lipoyl)lysine + NADH + H+ (R07618, EC 1.8.1.4). Catalysed by dihydrolipoyl dehydrogenase: KKKWG1_0003, odhL, lpd, KKKWG1_2242.

## Glycolysis (Embden-Meyerhof pathway), glucose => pyruvate (module M00001, partly present)
1) alpha-D-Glucose => alpha-D-Glucose 6-phosphate. ATP + alpha-D-Glucose <=> ADP + alpha-D-Glucose 6-phosphate (R01786, EC 2.7.1.2). Catalysed by glucokinase: glk (KKKWG1_0875).
2) alpha-D-Glucose 6-phosphate <=> D-Fructose 6-phosphate (R13199, EC 5.3.1.9). Catalysed by glucose-6-phosphate isomerase: pgi (KKKWG1_0887).
3) D-Fructose 6-phosphate => D-Fructose 1,6-bisphosphate. Reaction R00756 or R05805.
4) D-Fructose 1,6-bisphosphate <=> Glycerone phosphate + D-Glyceraldehyde 3-phosphate (R01068, EC 4.1.2.13). Catalysed by fructose-bisphosphate aldolase, class II: fda (KKKWG1_2037).
5) Glycerone phosphate <=> D-Glyceraldehyde 3-phosphate. Reaction R01015 (tpiA), as in step 1 of module M00002.
6) D-Glyceraldehyde 3-phosphate <=> 3-Phospho-D-glyceroyl phosphate. Reaction R01061 (gap), as in step 2 of module M00002.
7) 3-Phospho-D-glyceroyl phosphate <=> 3-Phospho-D-glycerate. Reaction R01512 (pgk), as in step 3 of module M00002.
8) 3-Phospho-D-glycerate <=> 2-Phospho-D-glycerate. Reaction R01518 (gpmA), as in step 4 of module M00002.
9) 2-Phospho-D-glycerate <=> Phosphoenolpyruvate. Reaction R00658 (eno), as in step 5 of module M00002.
10) Phosphoenolpyruvate => Pyruvate. Reaction R00200 (pykA), as in step 6 of module M00002.

## Further reactions
- D-Fructose 1,6-bisphosphate => D-Fructose 6-phosphate. D-Fructose 1,6-bisphosphate + H2O <=> D-Fructose 6-phosphate + Orthophosphate (R00762, EC 3.1.3.11). Catalysed by fructose-1,6-bisphosphatase I: fbp (KKKWG1_1949).
- alpha-D-Glucose <=> beta-D-Glucose (R01602, EC 5.1.3.3). Catalysed by aldose 1-epimerase: KKKWG1_0819.
- beta-D-Glucose => beta-D-Glucose 6-phosphate. ATP + beta-D-Glucose <=> ADP + beta-D-Glucose 6-phosphate (R01600, EC 2.7.1.2). Catalysed by glucokinase: glk.
- alpha-D-Glucose 6-phosphate <=> beta-D-Glucose 6-phosphate (R02739, EC 5.3.1.9). Catalysed by glucose-6-phosphate isomerase: pgi.
- alpha-D-Glucose 6-phosphate <=> beta-D-Fructose 6-phosphate (R02740, EC 5.3.1.9). Catalysed by glucose-6-phosphate isomerase: pgi.
- Pyruvate <=> Phosphoenolpyruvate. ATP + Pyruvate + H2O <=> AMP + Phosphoenolpyruvate + Orthophosphate (R00199, EC 2.7.9.2). Catalysed by pyruvate, water dikinase: pps (KKKWG1_0637).
- (S)-Lactate <=> Pyruvate. (S)-Lactate + NAD+ <=> Pyruvate + NADH + H+ (R00703, EC 1.1.1.27). Catalysed by L-lactate dehydrogenase: ldhA (KKKWG1_0293).

## Modules complete in this genome
- Glycolysis, core module involving three-carbon compounds (M00002)
- Pyruvate oxidation, pyruvate => acetyl-CoA (M00307)
